EMBL GEMs Mycoplasma capricolum subsp capricolum ATCC 27343: Threonine and Lysine Metabolism
Organism: Mycoplasma capricolum subsp capricolum ATCC 27343
3 reactions and 1 gene.
The model file names no subsystems; reactions are grouped by the subsystem or pathway that their identifiers have in BiGG, VMH, KEGG or MetaCyc, so a group may be only a fragment of its pathway.

reaction | equation | compartment | EC | gene rule | PMID
SDPDS: Succinyl-diaminopimelate desuccinylase | H2O + N-Succinyl-LL-2,6-diaminoheptanedioate → LL-2,6-Diaminoheptanedioate + Succinate | cytosol | 3.5.1.18 | WP_011387295.1 | -
SDPTA: Succinyldiaminopimelate transaminase | 2-Oxoglutarate + N-Succinyl-LL-2,6-diaminoheptanedioate ⇌ L-Glutamate + N-Succinyl-2-L-amino-6-oxoheptanedioate | cytosol | 2.6.1.17 | - | -
THDPS: Tetrahydrodipicolinate succinylase | H2O + Succinyl-CoA + 2,3,4,5-Tetrahydrodipicolinate → Coenzyme A + N-Succinyl-2-L-amino-6-oxoheptanedioate | cytosol | 2.3.1.117 | - | -